Galactose metabolism - Vigna umbellata (ricebean)
KEGG pathway vum00052
Organism: Vigna umbellata (ricebean) (Eukaryotes > Plants > Eudicots > Pea family)
Projected from a reference pathway through KEGG orthologs, so not all of it need apply to this organism.
Only part of this genome's gene assignments is listed here.
Class: Metabolism > Carbohydrate metabolism

[Galactose degradation, Leloir pathway, galactose => alpha-D-glucose-1P (module M00632, partly present)]
Step 1: D-Galactose <=> alpha-D-Galactose (R10619, EC 5.1.3.3). Catalysed by aldose 1-epimerase: 124826851, 124827693, 124829434, 124829449, 124842575.
Step 2: alpha-D-Galactose => alpha-D-Galactose 1-phosphate. Reaction R01092.
Step 3: alpha-D-Galactose 1-phosphate + UDP-glucose <=> UDP-alpha-D-galactose + D-Glucose 1-phosphate. UDP-glucose + alpha-D-Galactose 1-phosphate <=> D-Glucose 1-phosphate + UDP-alpha-D-galactose (R00955, EC 2.7.7.12). Catalysed by UDPglucose--hexose-1-phosphate uridylyltransferase: 124825021.
Step 4: UDP-alpha-D-galactose <=> UDP-glucose. UDP-glucose <=> UDP-alpha-D-galactose (R00291, EC 5.1.3.2). Catalysed by UDP-glucose 4-epimerase: LOC124824209 (124824209), LOC124824713 (124824713), LOC124831947 (124831947), UGE1 (124836292), LOC148205411 (148205411).

[Further reactions]
- D-Tagatose 6-phosphate <=> D-Tagatose 1,6-bisphosphate. D-Tagatose 6-phosphate + ATP <=> D-Tagatose 1,6-bisphosphate + ADP (R03236, EC 2.7.1.11). Catalysed by 6-phosphofructokinase 1: 124820241, PFK2 (124820878), 124830951, PFK1 (124832667), 124841984, 124844333, 124845858.
- D-Tagatose 6-phosphate <=> D-Tagatose 1,6-bisphosphate. CTP + D-Tagatose 6-phosphate <=> CDP + D-Tagatose 1,6-bisphosphate (R03237, EC 2.7.1.11). Catalysed by 6-phosphofructokinase 1: 124820241, PFK2, 124830951, PFK1, 124841984, 124844333, 124845858.
- D-Tagatose 6-phosphate <=> D-Tagatose 1,6-bisphosphate. UTP + D-Tagatose 6-phosphate <=> UDP + D-Tagatose 1,6-bisphosphate (R03238, EC 2.7.1.11). Catalysed by 6-phosphofructokinase 1: 124820241, PFK2, 124830951, PFK1, 124841984, 124844333, 124845858.
- D-Tagatose 6-phosphate <=> D-Tagatose 1,6-bisphosphate. ITP + D-Tagatose 6-phosphate <=> IDP + D-Tagatose 1,6-bisphosphate (R03239, EC 2.7.1.11). Catalysed by 6-phosphofructokinase 1: 124820241, PFK2, 124830951, PFK1, 124841984, 124844333, 124845858.
- alpha-D-Galactose 1-phosphate <=> UDP-alpha-D-galactose. UTP + alpha-D-Galactose 1-phosphate <=> Diphosphate + UDP-alpha-D-galactose (R00502, EC 2.7.7.64). Catalysed by UDP-sugar pyrophosphorylase: USP (124826520).
- Lactose => alpha-D-Glucose + D-Galactose. Lactose + H2O <=> alpha-D-Glucose + D-Galactose (R01678, EC 3.2.1.23). Catalysed by beta-galactosidase: BGAL17 (124843837).
- alpha-D-Glucose <=> alpha-D-Glucose 6-phosphate. ATP + alpha-D-Glucose <=> ADP + alpha-D-Glucose 6-phosphate (R01786, EC 2.7.1.1). Catalysed by hexokinase: 124820908, 124829538, 124831943, 124831944, 124836044, 124836075, HKL3 (124844102), 124846631.
- UDP-alpha-D-galactose => alpha-D-Galactosyl-(1->3)-1D-myo-inositol. UDP-alpha-D-galactose + myo-Inositol <=> UDP + alpha-D-Galactosyl-(1->3)-1D-myo-inositol (R01192, EC 2.4.1.123). Catalysed by inositol 3-alpha-galactosyltransferase: 124826345, 124827413, GOLS1 (124836611).
- alpha-D-Galactosyl-(1->3)-1D-myo-inositol <=> D-Galactose + myo-Inositol. alpha-D-Galactosyl-(1->3)-1D-myo-inositol + H2O <=> myo-Inositol + D-Galactose (R01194, EC 3.2.1.22). Catalysed by alpha-galactosidase: AGAL2 (124825704), LOC124828891 (124828891), 124835667, LOC124835668 (124835668).
- Sucrose + alpha-D-Galactosyl-(1->3)-1D-myo-inositol => Raffinose. alpha-D-Galactosyl-(1->3)-1D-myo-inositol + Sucrose <=> myo-Inositol + Raffinose (R02411, EC 2.4.1.82). Catalysed by raffinose synthase: 124821531, 124829020, 124840708, 124840772, 124846339.
- Raffinose => Sucrose. Raffinose + H2O <=> D-Galactose + Sucrose (R01103, EC 3.2.1.22). Catalysed by alpha-galactosidase: AGAL2, LOC124828891, 124835667, LOC124835668.
- Sucrose => D-Glucose + D-Fructose. Sucrose + H2O <=> D-Fructose + D-Glucose (R00801, EC 3.2.1.20, 3.2.1.26). Catalysed by alpha-glucosidase: 124826563, 124826564; beta-fructofuranosidase: 124822002, 124830982, 124832654, 124832655, 124834921, 124841370, 124841653, 124841660, 124843857; beta-fructofuranosidase: LOC124823131 (124823131), LOC124827406 (124827406), LOC124835377 (124835377), LOC124837302 (124837302), LOC124843639 (124843639), LOC124848116 (124848116), LOC148194494 (148194494).
- Raffinose => Melibiose. Raffinose + H2O <=> Melibiose + D-Fructose (R02410, EC 3.2.1.26). Catalysed by beta-fructofuranosidase: 124822002, 124830982, 124832654, 124832655, 124834921, 124841370, 124841653, 124841660, 124843857; beta-fructofuranosidase: LOC124823131, LOC124827406, LOC124835377, LOC124837302, LOC124843639, LOC124848116, LOC148194494.
- Melibiose => D-Galactose + D-Glucose. Melibiose + H2O <=> D-Galactose + D-Glucose (R01101, EC 3.2.1.22). Catalysed by alpha-galactosidase: AGAL2, LOC124828891, 124835667, LOC124835668.
- Raffinose => Stachyose. alpha-D-Galactosyl-(1->3)-1D-myo-inositol + Raffinose <=> myo-Inositol + Stachyose (R03418, EC 2.4.1.67). Catalysed by stachyose synthetase: STS (124838988).
- Stachyose => D-Galactose + Raffinose. Stachyose + H2O <=> Raffinose + D-Galactose (R03634, EC 3.2.1.22). Catalysed by alpha-galactosidase: AGAL2, LOC124828891, 124835667, LOC124835668.
- Stachyose => D-Gal alpha 1->6D-Gal alpha 1->6D-Glucose. Stachyose + H2O <=> D-Gal alpha 1->6D-Gal alpha 1->6D-Glucose + D-Fructose (R03635, EC 3.2.1.26). Catalysed by beta-fructofuranosidase: 124822002, 124830982, 124832654, 124832655, 124834921, 124841370, 124841653, 124841660, 124843857; beta-fructofuranosidase: LOC124823131, LOC124827406, LOC124835377, LOC124837302, LOC124843639, LOC124848116, LOC148194494.
- D-Gal alpha 1->6D-Gal alpha 1->6D-Glucose => Melibiose + D-Galactose. D-Gal alpha 1->6D-Gal alpha 1->6D-Glucose + H2O <=> D-Galactose + Melibiose (R05549, EC 3.2.1.22). Catalysed by alpha-galactosidase: AGAL2, LOC124828891, 124835667, LOC124835668.
- D-Glucose 1-phosphate <=> UDP-glucose. UTP + D-Glucose 1-phosphate <=> Diphosphate + UDP-glucose (R00289, EC 2.7.7.64, 2.7.7.9). Catalysed by UTP--glucose-1-phosphate uridylyltransferase: 124839252; UDP-sugar pyrophosphorylase: USP.
- D-Glucose 1-phosphate <=> alpha-D-Glucose 6-phosphate (R00959, EC 5.4.2.2). Catalysed by phosphoglucomutase: PGM (124835975), LOC124845985 (124845985).
- 3-beta-D-Galactosyl-sn-glycerol <=> Glycerol + D-Galactose. 3-beta-D-Galactosyl-sn-glycerol + H2O <=> D-Galactose + Glycerol (R01104, EC 3.2.1.22). Catalysed by alpha-galactosidase: AGAL2, LOC124828891, 124835667, LOC124835668.
- Epimelibiose <=> D-Mannose + D-Galactose. Epimelibiose + H2O <=> D-Mannose + D-Galactose (R01329, EC 3.2.1.22). Catalysed by alpha-galactosidase: AGAL2, LOC124828891, 124835667, LOC124835668.
- Melibiitol <=> D-Sorbitol + D-Galactose. Melibiitol + H2O <=> D-Sorbitol + D-Galactose (R02926, EC 3.2.1.22). Catalysed by alpha-galactosidase: AGAL2, LOC124828891, 124835667, LOC124835668.
